L-methionine biosynthesis via de novo pathway in Chitinophaga ginsengisoli

Class: Amino-acid biosynthesis. Proteins placed by automatic annotation (unreviewed entries).

Sub-pathway: L-homocysteine from O-succinyl-L-homoserine
Step 1 of 1. Genes: metZ (CLV42_10919, A0A2P8G0I9)
  O-succinyl-L-homoserine + hydrogen sulfide = L-homocysteine + succinate [RHEA:27826]

Sub-pathway: L-homoserine from L-aspartate
Step 1 of 3: aspartate kinase (EC 2.7.2.4). Genes: CLV42_1147 (A0A2P8FT07), CLV42_10317 (A0A2P8GGH5)
  L-aspartate + ATP = 4-phospho-L-aspartate + ADP [RHEA:23776]
Step 1 of 3: aspartate kinase (EC 2.7.2.4); homoserine dehydrogenase (EC 1.1.1.3). Genes: CLV42_11429 (A0A2P8FT27)
  L-aspartate + ATP = 4-phospho-L-aspartate + ADP [RHEA:23776]
  L-homoserine + NAD(+) = L-aspartate 4-semialdehyde + NADH + H(+) [RHEA:15757]
  L-homoserine + NADP(+) = L-aspartate 4-semialdehyde + NADPH + H(+) [RHEA:15761]
Step 2 of 3: aspartate-semialdehyde dehydrogenase (EC 1.2.1.11). Genes: asd (CLV42_10187, A0A2P8GMZ0)
  L-aspartate 4-semialdehyde + phosphate + NADP(+) = 4-phospho-L-aspartate + NADPH + H(+) [RHEA:24284]
Step 3 of 3: homoserine dehydrogenase (EC 1.1.1.3). Genes: CLV42_106278 (A0A2P8G7I1)
  L-homoserine + NADP(+) = L-aspartate 4-semialdehyde + NADPH + H(+) [RHEA:15761]

Sub-pathway: L-methionine from L-homocysteine (MetE route)
Step 1 of 1: 5-methyltetrahydropteroyltriglutamate--homocysteine S-methyltransferase (EC 2.1.1.14). Genes: metE (CLV42_104179, A0A2P8GD14)
  5-methyltetrahydropteroyltri-L-glutamate + L-homocysteine = tetrahydropteroyltri-L-glutamate + L-methionine [RHEA:21196]

Sub-pathway: L-methionine from L-homocysteine (MetH route)
Step 1 of 1: methionine synthase (EC 2.1.1.13). Genes: CLV42_101443 (A0A2P8GNY3)
  (6S)-5-methyl-5,6,7,8-tetrahydrofolate + L-homocysteine = (6S)-5,6,7,8-tetrahydrofolate + L-methionine [RHEA:11172]

Sub-pathway: O-acetyl-L-homoserine from L-homoserine
Step 1 of 1: homoserine O-acetyltransferase (EC 2.3.1.31). Genes: metXA (CLV42_10917, A0A2P8G0R2)
  L-homoserine + acetyl-CoA = O-acetyl-L-homoserine + CoA [RHEA:13701]
